Organism: Geodermatophilus dictyosporus. Proteins placed by automatic annotation (unreviewed entries).

Sub-pathway: acetyl-CoA from acetate
Step 1 of 2: acetate kinase (EC 2.7.2.1). Genes: ackA (SAMN05660464_0995, A0A1I5JS92)
  acetate + ATP = acetyl phosphate + ADP [RHEA:11352]
Step 2 of 2: phosphate acetyltransferase (EC 2.3.1.8). Genes: SAMN05660464_0996 (A0A1I5JTC0)
  acetyl-CoA + phosphate = acetyl phosphate + CoA [RHEA:19521]

Pathway: acetyl-CoA biosynthesis (metabolic intermediate biosynthesis) in Geodermatophilus dictyosporus.
